Lipid metabolism > lipid-A biosynthesis > UDP-3-O-(3-hydroxymyristoyl)glucosamine N-acyltransferase (LpxD)
Solanum lycopersicum, MapMan bin assignment (MapMan store resource 539)

Identifier: 5.6.3
Parent bin: Lipid metabolism > lipid-A biosynthesis

Genes assigned to this bin (1):
- Solyc03g031560
